Benzoate degradation - Helcococcus kunzii
KEGG pathway hku00362
Organism: Helcococcus kunzii (Prokaryotes > Bacteria > other Bacillota > Helcococcus)
Derived from the reference map by orthology, which does not show that the pathway is active here.
Only part of this genome's gene assignments is listed here.
Class: Metabolism > Xenobiotics biodegradation and metabolism

Reactions
Catechol => 2-Hydroxymuconate semialdehyde. Catechol + Oxygen <=> 2-Hydroxymuconate semialdehyde (R00816, EC 1.13.11.2). Catalysed by catechol 2,3-dioxygenase: HIF96_05120.
3-Sulfocatechol => 2-Hydroxymuconate. 3-Sulfocatechol + Oxygen + H2O <=> 2-Hydroxymuconate + Sulfite (R07795, EC 1.13.11.2). Catalysed by catechol 2,3-dioxygenase: HIF96_05120.
